Serratia liquefaciens UA2
=========================

Carbohydrate-active enzymes of this genome, by CAZy family (locus or protein name [GenBank protein]).
Taxonomy ID: 614
Lineage: cellular organisms; Bacteria; Pseudomonadati; Pseudomonadota; Gammaproteobacteria; Enterobacterales; Yersiniaceae; Serratia
Glycoside Hydrolases (GH) in 61 proteins; GlycosylTransferases (GT) in 56 proteins; Carbohydrate Esterases (CE) in 4 proteins; Auxiliary Activitys (AA) in 1 proteins; Carbohydrate-Binding Modules (CBM) in 11 proteins

GH1 (7): UA2_01280 (fragment) [BHD86435.1]; UA2_21210 (Ascb_1) (fragment) [BHD88428.1]; UA2_01290 (fragment) [BHD86436.1]; UA2_25420 (Ascb_2) [BHD88849.1]; UA2_52880 [BHD91595.1]; UA2_33710 (fragment) [BHD89678.1]; UA2_18220 [BHD88129.1]
GH2 (2): UA2_05020 (EbgA) [BHD86809.1]; UA2_45110 [BHD90818.1]
GH3 (2): UA2_06140 (NagZ) [BHD86921.1]; UA2_12030 (BglX) [BHD87510.1]
GH4 (5): UA2_04590 [BHD86766.1]; UA2_06920 [BHD86999.1]; UA2_46270 (MelA) [BHD90934.1]; UA2_29930 [BHD89300.1]; UA2_52770 [BHD91584.1]
GH8 (1): UA2_25160 (BcsZ) [BHD88823.1]
GH13 (6): UA2_11860 (AmyA) [BHD87493.1]; UA2_29270 (fragment) [BHD89234.1]; UA2_31130 (fragment) [BHD89420.1]; UA2_26220 [BHD88929.1]; UA2_21760 (TreC) [BHD88483.1]; UA2_52790 [BHD91586.1]
GH18 (5): UA2_41720 (fragment) [BHD90479.1]; UA2_49840 (fragment) [BHD91291.1]; UA2_25310 (fragment) [BHD88838.1]; UA2_49830 (fragment) [BHD91290.1]; UA2_41710 (fragment) [BHD90478.1]
GH18+CBM12 (1): UA2_13700 [BHD87677.1]
GH19 (1): UA2_50550 [BHD91362.1]
GH20 (3): UA2_21670 (fragment) [BHD88474.1]; UA2_13600 [BHD87667.1]; UA2_21660 (fragment) [BHD88473.1]
GH23 (7): UA2_20240 (fragment) [BHD88331.1]; UA2_34800 (MltC) [BHD89787.1]; UA2_50720 [BHD91379.1]; UA2_33570 [BHD89664.1]; UA2_39620 (MltF) [BHD90269.1]; UA2_39330 [BHD90240.1]; UA2_03430 [BHD86650.1]
GH23+CBM50+CBM50 (1): UA2_17670 (MltD) [BHD88074.1]
GH31 (1): UA2_40290 [BHD90336.1]
GH32 (2): UA2_03890 (CscA) [BHD86696.1]; UA2_33880 [BHD89695.1]
GH39 (1): UA2_09480 (fragment) [BHD87255.1]
GH63 (2): UA2_05050 (fragment) [BHD86812.1]; UA2_05060 (fragment) [BHD86813.1]
GH73 (1): UA2_47460 (FlgJ) [BHD91053.1]
GH77 (1): UA2_29490 (MalQ) [BHD89256.1]
GH102 (1): UA2_37310 (MltA) [BHD90038.1]
GH103 (2): UA2_49490 [BHD91256.1]; UA2_42580 (MltB) [BHD90565.1]
GH123 (1): UA2_52190 [BHD91526.1]
GH186 (2): UA2_06760 (fragment) [BHD86983.1]; UA2_06770 (fragment) [BHD86984.1]
GHnc (2): UA2_20250 (fragment) [BHD88332.1]; UA2_46850 [BHD90992.1]
GT1 (1): UA2_19870 [BHD88294.1]
GT2 (11): UA2_48160 [BHD91123.1]; UA2_25190 [BHD88826.1]; UA2_48200 [BHD91127.1]; UA2_48910 (WaaH) [BHD91198.1]; UA2_48210 [BHD91128.1]; UA2_03160 (ArnC) [BHD86623.1]; UA2_27430 [BHD89050.1]; UA2_06750 (MdoH) [BHD86982.1]; UA2_48180 [BHD91125.1]; UA2_17800 (fragment) [BHD88087.1]; UA2_09350 [BHD87242.1]
GT4 (9): UA2_09490 [BHD87256.1]; UA2_09510 [BHD87258.1]; UA2_48170 [BHD91124.1]; UA2_09360 [BHD87243.1]; UA2_09370 [BHD87244.1]; UA2_09530 [BHD87260.1]; UA2_27490 [BHD89056.1]; UA2_27480 [BHD89055.1]; UA2_09540 [BHD87261.1]
GT5 (1): UA2_29300 (GlgA) [BHD89237.1]
GT9 (9): UA2_27460 (fragment) [BHD89053.1]; UA2_14600 (Rfaq_1) (fragment) [BHD87767.1]; UA2_27550 (fragment) [BHD89062.1]; UA2_27470 (fragment) [BHD89054.1]; UA2_27500 (fragment) [BHD89057.1]; UA2_34230 (Rfaq_2) (fragment) [BHD89730.1]; UA2_27610 (RfaF) [BHD89068.1]; UA2_27600 (RfaC) [BHD89067.1]; UA2_27510 (fragment) [BHD89058.1]
GT19 (1): UA2_37670 (LpxB) [BHD90074.1]
GT20 (1): UA2_21120 (fragment) [BHD88419.1]
GT26 (1): UA2_24920 (WecG) [BHD88799.1]
GT28 (1): UA2_19230 (MurG) [BHD88230.1]
GT30 (2): UA2_27440 (fragment) [BHD89051.1]; UA2_27450 (fragment) [BHD89052.1]
GT35 (2): UA2_29310 (GlgP) [BHD89238.1]; UA2_29480 (MalP) [BHD89255.1]
GT51 (5): UA2_29700 [BHD89277.1]; UA2_13290 [BHD87636.1]; UA2_37450 (PbpC) [BHD90052.1]; UA2_35430 (MrcB) [BHD89850.1]; UA2_32490 (MtgA) [BHD89556.1]
GT56 (1): UA2_24940 [BHD88801.1]
GT73 (3): UA2_27590 (fragment) [BHD89066.1]; UA2_27570 (fragment) [BHD89064.1]; UA2_27580 (fragment) [BHD89065.1]
GT83 (1): UA2_03130 (ArnT) [BHD86620.1]
GT84+GH189+GH94 (1): UA2_43870 [BHD90694.1]
GT119 (2): UA2_13930 (MrdB) [BHD87700.1]; UA2_19240 (FtsW) [BHD88231.1]
GT120 (1): UA2_24930 (WzyE) [BHD88800.1]
GT121 (2): UA2_14590 (Waal-os_1) [BHD87766.1]; UA2_27560 [BHD89063.1]
GT124 (1): UA2_48220 [BHD91129.1]
CE4 (2): UA2_17590 (PuuE) [BHD88066.1]; UA2_00330 [BHD86340.1]
CE9 (1): UA2_13670 (NagA) [BHD87674.1]
CE11 (1): UA2_19170 (LpxC) [BHD88224.1]
AA10 (1): UA2_41680 (fragment) [BHD90475.1]
CBM5 (1): UA2_41700 [BHD90477.1]
CBM34+GH13 (1): UA2_16150 (MalZ) [BHD87922.1]
CBM48 (1): UA2_29260 [BHD89233.1]
CBM48+GH13 (1): UA2_29280 (GlgX) [BHD89235.1]
CBM50 (4): UA2_18270 (NlpD) [BHD88134.1]; UA2_23370 (ActS) [BHD88644.1]; UA2_49290 (MepM) [BHD91236.1]; UA2_48610 (KbP) [BHD91168.1]
CBM50+CBM50 (1): UA2_22910 (AmiB) [BHD88598.1]